Organism: Tessaracoccus flavescens. Proteins placed by automatic annotation (unreviewed entries).

Sub-pathway: XMP from IMP
Step 1 of 1: IMP dehydrogenase (EC 1.1.1.205). Genes: guaB (BW733_13045, A0A1Q2D2Z0)
  IMP + NAD(+) + H2O = XMP + NADH + H(+) [RHEA:11708]

Pathway: XMP biosynthesis via de novo pathway (purine metabolism) in Tessaracoccus flavescens.
